KBase model GCF_000695835.1: Cofactor and Prosthetic Group Biosynthesis
Organism: Mycoplasmopsis californica
5 reactions.
The model file names no subsystems; reactions are grouped by the subsystem or pathway that their identifiers have in BiGG, VMH, KEGG or MetaCyc, so a group may be only a fragment of its pathway.

- S-Adenosyl-L-methionine + 2-Demethylmenaquinone 8 => S-Adenosyl-homocysteine + H+ + Menaquinone 8 in the cytosol. S-adenosylmethione:2-demethylmenaquinone methyltransferase, no gene assigned.
- H2O + NAD + AIR => NADH + 2 Formate + 4 H+ + 4-Amino-5-phosphomethyl-2-methylpyrimidine in the cytosol. 4-amino-2-methyl-5-phosphomethylpyrimidine synthetase, no gene assigned.
- Phosphate + 2 H+ + 4-Amino-5-phosphomethyl-2-methylpyrimidine => H2O + 4-Amino-2-methyl-5-diphosphomethylpyrimidine in the cytosol. 2-Methyl-4-amino-5-hydroxymethylpyrimidine diphosphatase, no gene assigned.
- ATP + L-Tyrosine + L-Cysteine + 1-deoxy-D-xylulose5-phosphate => H2O + CO2 + PPi + AMP + L-Alanine + 2 H+ + 4-Methyl-5--2-phosphoethyl-thiazole + 4-Hydroxy-benzylalcohol in the cytosol. thiazole phosphate synthesis, no gene assigned.
- 3 Fumarate + ProtoporphyrinogenIX => 3 Succinate + Protoporphyrin in the cytosol. protoporphyrinogen oxidase (anaerobic) (EC 1.3.3.4), no gene assigned.